Protein modification > targeting peptide maturation > plastid > stromal processing peptidase (SPP)
Elaeis guineensis, MapMan bin assignment (PLAZA 5.0)

Identifier: 18.11.3.5
Parent bin: Protein modification > targeting peptide maturation > plastid

Genes assigned to this bin (1):
- p5.00_sc00005_p0300
